L-histidine biosynthesis in Geomicrobium halophilum

Class: Amino-acid biosynthesis. Proteins placed by automatic annotation (unreviewed entries).

Sub-pathway: L-histidine from 5-phospho-alpha-D-ribose 1-diphosphate
Step 1 of 9: ATP phosphoribosyltransferase (EC 2.4.2.17). Genes: hisG (HNR44_002322, A0A841PNK8)
  1-(5-phospho-beta-D-ribosyl)-ATP + diphosphate = 5-phospho-alpha-D-ribose 1-diphosphate + ATP [RHEA:18473]
Step 3 of 9: phosphoribosyl-AMP cyclohydrolase (EC 3.5.4.19); phosphoribosyl-ATP diphosphatase (EC 3.6.1.31). Genes: hisI (HNR44_002316, A0A841PZG1)
  1-(5-phospho-beta-D-ribosyl)-5'-AMP + H2O = 1-(5-phospho-beta-D-ribosyl)-5-[(5-phospho-beta-D-ribosylamino)methylideneamino]imidazole-4-carboxamide [RHEA:20049]
  1-(5-phospho-beta-D-ribosyl)-ATP + H2O = 1-(5-phospho-beta-D-ribosyl)-5'-AMP + diphosphate + H(+) [RHEA:22828]
Step 4 of 9: 1-(5-phosphoribosyl)-5-[(5-phosphoribosylamino)methylideneamino]imidazole-4-carboxamide isomerase (EC 5.3.1.16). Genes: hisA (HNR44_002318, A0A841Q018)
  1-(5-phospho-beta-D-ribosyl)-5-[(5-phospho-beta-D-ribosylamino)methylideneamino]imidazole-4-carboxamide = 5-[(5-phospho-1-deoxy-D-ribulos-1-ylimino)methylamino]-1-(5-phospho-beta-D-ribosyl)imidazole-4-carboxamide [RHEA:15469]
Step 5 of 9: imidazole glycerol-phosphate synthase (EC 4.3.2.10). Genes: hisF (HNR44_002317, A0A841PR94)
  5-[(5-phospho-1-deoxy-D-ribulos-1-ylimino)methylamino]-1-(5-phospho-beta-D-ribosyl)imidazole-4-carboxamide + L-glutamine = D-erythro-1-(imidazol-4-yl)glycerol 3-phosphate + 5-amino-1-(5-phospho-beta-D-ribosyl)imidazole-4-carboxamide + L-glutamate + H(+) [RHEA:24793]
Step 5 of 9: imidazole glycerol-phosphate synthase (EC 4.3.2.10); glutaminase (EC 3.5.1.2). Genes: hisH (HNR44_002319, A0A841PT16)
  5-[(5-phospho-1-deoxy-D-ribulos-1-ylimino)methylamino]-1-(5-phospho-beta-D-ribosyl)imidazole-4-carboxamide + L-glutamine = D-erythro-1-(imidazol-4-yl)glycerol 3-phosphate + 5-amino-1-(5-phospho-beta-D-ribosyl)imidazole-4-carboxamide + L-glutamate + H(+) [RHEA:24793]
  L-glutamine + H2O = L-glutamate + NH4(+) [RHEA:15889]
Step 6 of 9: imidazoleglycerol-phosphate dehydratase (EC 4.2.1.19). Genes: hisB (HNR44_002320, A0A841PNB1)
  D-erythro-1-(imidazol-4-yl)glycerol 3-phosphate = 3-(imidazol-4-yl)-2-oxopropyl phosphate + H2O [RHEA:11040]
Step 7 of 9: histidinol-phosphate transaminase (EC 2.6.1.9). Genes: hisC (HNR44_000995, A0A841PPB6), hisC (HNR44_003337, A0A841PRB3)
  L-histidinol phosphate + 2-oxoglutarate = 3-(imidazol-4-yl)-2-oxopropyl phosphate + L-glutamate [RHEA:23744]
Step 8 of 9: histidinol-phosphatase (EC 3.1.3.15). Genes: HNR44_000093 (A0A841PKE9), HNR44_003196 (A0A841Q0P4)
  L-histidinol phosphate + H2O = L-histidinol + phosphate [RHEA:14465]
Step 9 of 9: histidinol dehydrogenase (EC 1.1.1.23). Genes: hisD (HNR44_002321, A0A841Q284)
  L-histidinol + 2 NAD(+) + H2O = L-histidine + 2 NADH + 3 H(+) [RHEA:20641]

Not placed at a step:
Other members. Genes: hisZ (HNR44_002323, A0A841PNJ4)
